# Coenzyme metabolism > FMN/FAD biosynthesis > monofunctional GTP cyclohydrolase II (RibA)

Organism: Lupinus albus
Source: MapMan bin assignment (PLAZA 5.0)

Genes assigned to this bin (1):
- Lalb_Chr14g0374971

Identifier: 7.10.2
Parent bin: Coenzyme metabolism > FMN/FAD biosynthesis
